RNA degradation - Mesobacillus subterraneus
KEGG pathway msut03018
Organism: Mesobacillus subterraneus (Prokaryotes > Bacteria > Bacilli > Mesobacillus)
Projected from a reference pathway through KEGG orthologs, so not all of it need apply to this organism.
Class: Genetic Information Processing > Folding, sorting and degradation

Genes
* eno (LC048_01130): phosphopyruvate hydratase [K01689; EC 4.2.1.11]
* pnp (LC048_12640): polyribonucleotide nucleotidyltransferase [K00962; EC 2.7.7.8]
* rnr (LC048_01145): ribonuclease R [K12573; EC 3.1.13.1]
* LC048_09190: DEAD/DEAH box helicase [K05592; EC 5.6.2.7]
* LC048_18540: DEAD/DEAH box helicase [K05592; EC 5.6.2.7]
* LC048_21845: DEAD/DEAH box helicase [K05592; EC 5.6.2.7]
* rny (LC048_12495): ribonuclease Y [K18682; EC 3.1.-.-]
* LC048_12170: ribonuclease J [K12574; EC 3.1.-.-]
* LC048_12595: ribonuclease J [K12574; EC 3.1.-.-]
* rnjA (LC048_14105): ribonuclease J1 [K12574; EC 3.1.-.-]
* LC048_18565: ribonuclease J [K12574; EC 3.1.-.-]
* pfkA (LC048_03800): 6-phosphofructokinase [K00850; EC 2.7.1.11]
* dnaK (LC048_04995): molecular chaperone DnaK [K04043]
* groL (LC048_21610): chaperonin GroEL [K04077; EC 5.6.1.7]
* hfq (LC048_12365): RNA chaperone Hfq [K03666]
